Alternate Carbon Metabolism in Edaphobacter aggregans DSM 19364
Subsystem of EMBL GEMs Edaphobacter aggregans DSM 19364, a genome-scale metabolic model of Edaphobacter aggregans DSM 19364. It holds 118 reactions and 112 genes.
The model file names no subsystems; reactions are grouped by the subsystem or pathway that their identifiers have in BiGG, VMH, KEGG or MetaCyc, so a group may be only a fragment of its pathway.

- (S)-Propane-1,2-diol [extracellular space] <=> (S)-Propane-1,2-diol [cytosol]. S-Propane-1,2-diol facilitated transport, encoded by WP_051978981.1.
- H+ + NADH + 2-Dehydro-D-gluconate => D-Gluconate + NAD+ in the cytosol. 2-dehydro-D-gluconate reductase (NADH), encoded by WP_035348532.1.
- 5-Dehydro-D-gluconate + H+ + NADPH <=> D-Gluconate + NADP+ in the cytosol. 5-dehydro-D-gluconate reductase (EC 1.1.1.69), encoded by WP_035347267.1 or WP_035348581.1 or WP_035358891.1.
- ATP + D-Gluconate => 6-Phospho-D-gluconate + ADP + H+ in the cytosol. Gluconokinase (EC 2.7.1.12), encoded by WP_035348583.1.
- H+ + NADPH + 2-Dehydro-D-gluconate => D-Gluconate + NADP+ in the cytosol. 2-dehydro-D-gluconate reductase (NADPH) (EC 1.1.1.215), encoded by WP_035348532.1.
- 3-(3-hydroxy-phenyl)propionate + H+ + NADH + O2 => 3-(2,3-Dihydroxyphenyl)propanoate + H2O + NAD+ in the cytosol. 3-(3-hydroxy-phenyl)propionate hydroxylase (EC 1.14.13.127), no gene assigned.
- 3-(2,3-Dihydroxyphenyl)propanoate + O2 => H+ + 2-Hydroxy-6-oxonona-2,4-diene-1,9-dioate in the cytosol. 2,3-dihydroxypheylpropionate 1,2-dioxygenase (EC 1.13.11.16), no gene assigned.
- H2O + 2-Hydroxy-6-oxonona-2,4-diene-1,9-dioate => H+ + 2-Oxopent-4-enoate + Succinate in the cytosol. 2-hydroxy-6-ketonona-2,4-dienedioic acid hydrolase (EC 3.7.1.14), encoded by WP_035348174.1.
- H2O + 2-Oxopent-4-enoate => 4-Hydroxy-2-oxopentanoate in the cytosol. 2-oxopent-4-enoate hydratase (EC 4.2.1.80), encoded by WP_084080334.1.
- 4-Hydroxy-2-oxopentanoate => Acetaldehyde + Pyruvate in the cytosol. 4-hydroxy-2-oxopentanoate aldolase (EC 4.1.3.39), no gene assigned.
- Acetaldehyde + H2O + NAD+ => Acetate + 2 H+ + NADH in the cytosol. Aldehyde dehydrogenase (acetaldehyde, NAD) (EC 1.2.1.5), encoded by WP_035348114.1 or WP_035354484.1 or (WP_035348114.1 and WP_035353538.1).
- Acetaldehyde + H2O + NADP+ => Acetate + 2 H+ + NADPH in the cytosol. Aldehyde dehydrogenase (acetaldehyde, NADP) (EC 1.2.1.5), encoded by WP_035354484.1.
- Propanoyl-CoA + Succinate => Propionate (n-C3:0) + Succinyl-CoA in the cytosol. Propanoyl-CoA: succinate CoA-transferase (EC 2.8.3.1), encoded by WP_051979318.1.
- ATP + CoA + Propionate (n-C3:0) => ADP + Phosphate + Propanoyl-CoA in the cytosol. Acetate-CoA ligase (ADP-forming) (EC 6.2.1.13), encoded by WP_035348003.1.
- 2-Oxobutanoate + CoA + Ferredoxin (oxidized form 4:2) <=> CO2 + H+ + Propanoyl-CoA + Ferredoxin (reduced form 4:2) in the cytosol. Pyruvate synthase, no gene assigned.
- 4-Methyl-2-oxopentanoate + CoA + Ferredoxin (oxidized form 4:2) <=> CO2 + H+ + Isovaleryl-CoA + Ferredoxin (reduced form 4:2) in the cytosol. 4-methyl-2-oxopentaoate dehydrogenase (ferredoxin), no gene assigned.
- Phosphate + Propanoyl-CoA => CoA + Propanoyl phosphate in the cytosol. Phosphate acetyltransferase (EC 2.3.1.8), no gene assigned.
- ADP + Propanoyl phosphate <=> ATP + Propionate (n-C3:0) in the cytosol. Propionate kinase (EC 2.7.2.15), encoded by WP_035352031.1.
- Succinyl-CoA => (S)-Methylmalonyl-CoA in the cytosol. Methylmalonyl-CoA mutase, encoded by WP_035358501.1.
- H+ + (S)-Methylmalonyl-CoA => CO2 + Propanoyl-CoA in the cytosol. Methylmalonyl-CoA decarboxylase (EC 4.1.1.9), encoded by WP_035356507.1.
- (R)-Methylmalonyl-CoA <=> (S)-Methylmalonyl-CoA in the cytosol. Methylmalonyl-CoA epimerase (EC 5.1.99.1), encoded by WP_051978839.1.
- Succinyl-CoA => (R)-Methylmalonyl-CoA in the cytosol. Methylmalonyl-CoA mutase (EC 5.4.99.2), encoded by WP_035358501.1 or WP_064742688.1 or (WP_035351262.1 and WP_051978593.1).
- D-Ribulose 5-phosphate <=> D-Arabinose 5-phosphate in the cytosol. Arabinose-5-phosphate isomerase (EC 5.3.1.13), encoded by WP_051978671.1.
- 1,4-alpha-D-glucan => Maltohexaose in the periplasm. Alpha-amylase (periplasm), no gene assigned.
- N-acetylmuramate 6-phosphate + H2O => N-Acetyl-D-glucosamine 6-phosphate + D-Lactate in the cytosol. N-acetylmuramate 6-phosphate hydrolase (EC 4.2.1.126), encoded by WP_035347634.1.
- N-Acetyl-D-glucosamine 6-phosphate + H2O => Acetate + D-Glucosamine 6-phosphate in the cytosol. N-acetylglucosamine-6-phosphate deacetylase (EC 3.5.1.25), encoded by WP_035350761.1 or WP_051979455.1.
- D-Glucosamine 6-phosphate + H2O => D-Fructose 6-phosphate + Ammonium in the cytosol. Glucosamine-6-phosphate deaminase (EC 3.5.99.6), encoded by WP_051979503.1.
- D-Fructose 6-phosphate + H2O => D-Fructose + Phosphate in the cytosol. D-fructose 6-phosphate phosphatase, encoded by WP_035349620.1.
- ATP + D-Fructose => ADP + D-Fructose 6-phosphate + H+ in the cytosol. Hexokinase (D-fructose:ATP) (EC 2.7.1.4), encoded by WP_035351986.1 or WP_035355937.1.
- D-Mannose 6-phosphate <=> D-Fructose 6-phosphate in the cytosol. Mannose-6-phosphate isomerase (EC 5.3.1.8), encoded by WP_035348417.1 or WP_035348652.1 or WP_035356841.1.
- N-Acetyl-D-mannosamine 6-phosphate <=> N-Acetyl-D-glucosamine 6-phosphate in the cytosol. N-acetylmannosamine 6-phosphate epimerase (EC 5.1.3.9), encoded by WP_051978640.1.
- Adenosine + H2O => Adenine + D-Ribose in the cytosol. Adenosine hydrolase (EC 3.2.2.8), encoded by WP_035358635.1 or WP_084079819.1.
- ATP + D-Ribose => ADP + H+ + Alpha-D-Ribose 5-phosphate in the cytosol. Ribokinase (EC 2.7.1.15), encoded by WP_035350485.1 or WP_051978356.1.
- Alpha-D-Ribose 1-phosphate <=> Alpha-D-Ribose 5-phosphate in the cytosol. Phosphopentomutase (EC 5.4.2, 5.4.2.2, 5.4.2.7), encoded by WP_051978443.1.
- H2O + Alpha-D-Ribose 5-phosphate => Phosphate + D-Ribose in the cytosol. Ribose 5-phosphate phosphatase, encoded by WP_035349620.1.
- Methanol + NAD+ <=> Formaldehyde + H+ + NADH in the cytosol. Alcohol dehydrogenase (methanol) (EC 1.1.1.244), encoded by WP_035351706.1.
- H2O + NAD+ + Phenylacetaldehyde <=> 2 H+ + NADH + Phenylacetic acid in the cytosol. Aldehyde dehydrogenase (phenylacetaldehyde, NAD) (EC 1.2.1.5), encoded by WP_084080543.1.
- H2O + NADP+ + Propanal => 2 H+ + NADPH + Propionate (n-C3:0) in the cytosol. Aldehyde dehydrogenase (propanal, NADP), encoded by WP_035354484.1.
- Allantoate + 2 H+ + 2 H2O => CO2 + 2 Ammonium + (-)-Ureidoglycolate in the cytosol. Allantoate amidohydrolase (EC 3.5.3.9), encoded by WP_035348115.1 or WP_035352417.1 or WP_084079997.1.
- D-Altronate => 2-Dehydro-3-deoxy-D-gluconate + H2O in the cytosol. Altronate hydrolase (EC 4.2.1.7), encoded by WP_084080645.1 or WP_084080646.1.
- 2-Dehydro-3-deoxy-D-gluconate + ATP => 2-Dehydro-3-deoxy-D-gluconate 6-phosphate + ADP + H+ in the cytosol. 2-dehydro-3-deoxygluconokinase (EC 2.7.1.45), encoded by WP_035359148.1.
- N-Acetyl-D-mannosamine + ATP => N-Acetyl-D-mannosamine 6-phosphate + ADP + H+ in the cytosol. N-acetyl-D-mannosamine kinase (EC 2.7.1.60), no gene assigned.
- D Arabinose <=> D-Ribulose in the cytosol. L-fucose isomerase (EC 5.3.1.3), encoded by WP_035348923.1.
- L-Arabinose <=> L-Ribulose in the cytosol. L-arabinose isomerase (EC 5.3.1.4), no gene assigned.
- ATP + L-Ribulose => ADP + H+ + L-Ribulose 5-phosphate in the cytosol. L-ribulokinase (L-ribulose) (EC 2.7.1.16), encoded by WP_035354821.1.
- L-Ribulose 5-phosphate <=> D-Xylulose 5-phosphate in the cytosol. L-ribulose-phosphate 4-epimerase (EC 5.1.3.4), encoded by WP_035354818.1.
- L-Arginine + H2O => L-Citrulline + Ammonium in the cytosol. Arginine deiminase (EC 3.5.3.6), encoded by WP_035350815.1.
- H2O + Cyclic diguanosine monophosphate => H+ + 5-Phosphoguanylyl(3->5)guanosine in the cytosol. 3,5-cyclic-nucleotide phosphodiesterase, encoded by WP_035349444.1 or WP_035351692.1 or WP_035352734.1 or WP_035355208.1 or WP_051978298.1 or WP_051978459.1 or WP_051978860.1 or WP_051979603.1.
- Cytidine + H2O => Cytosine + D-Ribose in the cytosol. Cytidine hydrolase (EC 3.2.2.8), encoded by WP_035358635.1 or WP_084079819.1.
- 2,4-Dihydroxyhept-2-enedioate => Pyruvate + Succinic semialdehyde in the cytosol. 2,4-dihydroxyhept-2-ene-1,7-dioic acid aldolase (EC 4.1.2.52), no gene assigned.
- H2O + Sucrose 6-phosphate => D-Fructose + D-Glucose 6-phosphate in the cytosol. Beta-fructofuranosidase (EC 3.2.1.26), encoded by WP_035352450.1.
- D-Glucose 1-phosphate <=> D-Glucose 6-phosphate in the cytosol. Phosphoglucomutase (EC 5.4.2.5), encoded by WP_035350515.1 or WP_035354222.1 or WP_035355218.1 or WP_035359158.1 or WP_051978443.1 or WP_084080822.1.
- D-Glucose 6-phosphate + UDPglucose => H+ + Alpha,alpha'-Trehalose 6-phosphate + UDP in the cytosol. Alpha,alpha-trehalose-phosphate synthase (UDP-forming) (EC 2.4.1.15), encoded by WP_035354537.1.
- H2O + Alpha,alpha'-Trehalose 6-phosphate => D-Glucose 6-phosphate + D-Glucose in the cytosol. Trehalose-6-phosphate hydrolase (EC 3.2.1.93), encoded by WP_035348119.1 or WP_035350578.1 or WP_084080655.1.
- H2O + Alpha,alpha'-Trehalose 6-phosphate => Phosphate + Trehalose in the cytosol. Trehalose-phosphatase (EC 3.1.3.12), encoded by WP_035356739.1 and WP_051979103.1.
- Trehalose <=> Maltose in the cytosol. Maltose trehalose isomerase (EC 5.4.99.16), encoded by WP_035352185.1 or WP_035352528.1.
- Maltose + Maltotriose => D-Glucose + Maltotetraose in the cytosol. Amylomaltase (maltotriose) (EC 2.4.1.25), encoded by WP_035348850.1.
- Maltose + Maltotetraose => D-Glucose + Maltopentaose in the cytosol. Amylomaltase (maltotetraose) (EC 2.4.1.25), encoded by WP_035348850.1.
- Maltose + Maltopentaose => D-Glucose + Maltohexaose in the cytosol. Amylomaltase (maltopentaose) (EC 2.4.1.25), encoded by WP_035348850.1.
- Maltose + Maltohexaose => D-Glucose + Maltoheptaose in the cytosol. Amylomaltase (maltohexaose) (EC 2.4.1.25), encoded by WP_035348850.1.
- H2O + Maltoheptaose => D-Glucose + Maltohexaose in the cytosol. Maltodextrin glucosidase (maltoheptaose) (EC 3.2.1.20), encoded by WP_051979008.1 or WP_084080655.1.
- H2O + Maltohexaose => D-Glucose + Maltopentaose in the cytosol. Maltodextrin glucosidase (maltohexaose) (EC 3.2.1.20), encoded by WP_051979008.1 or WP_084080655.1.
- H2O + Maltopentaose => D-Glucose + Maltotetraose in the cytosol. Maltodextrin glucosidase (maltopentaose) (EC 3.2.1.74), encoded by WP_051979008.1 or WP_084080655.1.
- H2O + Maltotetraose => D-Glucose + Maltotriose in the cytosol. Maltodextrin glucosidase (maltotetraose), encoded by WP_051979008.1 or WP_084080655.1.
- H2O + Maltotriose => D-Glucose + Maltose in the cytosol. Maltodextrin glucosidase (maltotriose) (EC 3.2.1.20), encoded by WP_051979008.1 or WP_084080655.1.
- Maltotetraose => Maltosyltrehalose in the cytosol. Maltooligosyltrehalose synthase (maltotetraose), encoded by WP_035352187.1.
- H2O + Maltosyltrehalose => Maltose + Trehalose in the cytosol. Maltooligosyltrehalose trehalohydrolase (maltosyltrehalose), encoded by WP_035352188.1.
- Maltopentaose => Maltotriosyltrehalose in the cytosol. Maltooligosyltrehalose synthase (maltopentaose), encoded by WP_035352187.1.
- H2O + Maltotriosyltrehalose => Maltotriose + Trehalose in the cytosol. Maltooligosyltrehalose trehalohydrolase (maltotriosyltrehalose), encoded by WP_035352188.1.
- Maltohexaose => Maltotetraosyltrehalose in the cytosol. Maltooligosyltrehalose synthase (maltohexaose), encoded by WP_035352187.1.
- H2O + Maltotetraosyltrehalose => Maltotetraose + Trehalose in the cytosol. Maltooligosyltrehalose trehalohydrolase (maltotetraosyltrehalose), encoded by WP_035352188.1.
- Maltoheptaose => Maltopentaosyltrehalose in the cytosol. Maltooligosyltrehalose synthase (maltoheptaose), encoded by WP_035352187.1.
- H2O + Maltopentaosyltrehalose => Maltopentaose + Trehalose in the cytosol. Maltooligosyltrehalose trehalohydrolase (maltopentaosyltrehalose), encoded by WP_035352188.1.
- D-Galactarate => 5-Dehydro-4-deoxy-D-glucarate + H2O in the cytosol. Galactarate dehydratase (EC 4.2.1.42), encoded by WP_035348020.1 or WP_035348621.1.
- 5-Dehydro-4-deoxy-D-glucarate => 2-Hydroxy-3-oxopropanoate + Pyruvate in the cytosol. 5-dehydro-4-deoxyglucarate aldolase (EC 4.1.2.20), no gene assigned.
- 2-Hydroxy-3-oxopropanoate + H+ + NADH <=> (R)-Glycerate + NAD+ in the cytosol. Tartronate semialdehyde reductase (EC 1.1.1.60), encoded by WP_064742765.1.
- H2O + Melibiose => D-Galactose + D-Glucose in the cytosol. A-galactosidase (melibiose) (EC 3.2.1.22), encoded by WP_051979008.1 or WP_084079940.1 or WP_084080335.1.
- ATP + D-Galactose <=> ADP + Alpha-D-Galactose 1-phosphate + H+ in the cytosol. Galactokinase (EC 2.7.1.6), encoded by WP_035348421.1 or WP_084079936.1.
- Alpha-D-Galactose 1-phosphate + UDPglucose <=> D-Glucose 1-phosphate + UDPgalactose in the cytosol. UDPglucose--hexose-1-phosphate uridylyltransferase (EC 2.7.7.12), encoded by WP_035348420.1.
- UDPglucose <=> UDPgalactose in the cytosol. UDPglucose 4-epimerase (EC 5.1.3.2), encoded by WP_035347436.1 or WP_035347864.1 or WP_051979088.1 or WP_051979590.1.
- D-Glucarate => 5-Dehydro-4-deoxy-D-glucarate + H2O in the cytosol. Glucarate dehydratase (EC 4.2.1.40), encoded by WP_051978387.1.
- D-Glucuronate <=> D-Fructuronate in the cytosol. Glucuronate isomerase (D-glucuronate) (EC 5.3.1.12), encoded by WP_035350755.1.
- D-Galacturonate <=> D-Tagaturonate in the cytosol. Glucuronate isomerase (D-galacturonate) (EC 5.3.1.12), encoded by WP_035350755.1.
- D-Altronate + NAD+ <=> H+ + NADH + D-Tagaturonate in the cytosol. Tagaturonate reductase (EC 1.1.1.58), no gene assigned.
- (3S)-3-Hydroxyadipyl-CoA + NAD+ <=> H+ + NADH + 3-Oxoadipyl-CoA in the cytosol. 3-hydroxyadipyl-CoA dehydrogenase (NAD+) (EC 1.1.1.35), encoded by WP_035354656.1.
- H+ + Hydroxypyruvate + NADH => (R)-Glycerate + NAD+ in the cytosol. Hydroxypyruvate reductase (NADH) (EC 1.1.1.81), encoded by WP_035347555.1 or WP_035348532.1 or WP_035356905.1.
- H+ + Hydroxypyruvate + NADPH => (R)-Glycerate + NADP+ in the cytosol. Hydroxypyruvate reductase (NADPH) (EC 1.1.1.81), encoded by WP_035348532.1.
- Myo-Inositol + NADP+ <=> H+ + NADPH + 2-Inosose in the cytosol. Ketoinositol reductase, encoded by WP_035349413.1 or WP_051978964.1.
- H2O + Lactose => D-Galactose + D-Glucose in the cytosol. B-galactosidase (EC 3.2.1.23), encoded by WP_035348131.1 or WP_035356904.1 or WP_084080541.1.
- H2O + Lactose => D-Galactose + D-Glucose in the periplasm. B-galactosidase (EC 3.2.1.23), encoded by WP_084080541.1.
- L-Lyxose => L-Xylulose in the cytosol. Lyxose isomerase (EC 5.3.1.-), no gene assigned.
- ATP + L-Xylulose => ADP + H+ + L-Xylulose 5-phosphate in the cytosol. L-xylulokinase (EC 2.7.1.53), encoded by WP_035354821.1.
- L-Xylulose 5-phosphate => L-Ribulose 5-phosphate in the cytosol. L-xylulose 5-phosphate 3-epimerase (EC 5.1.3.22), encoded by WP_035353849.1 or WP_035354818.1.
- 2-Methylcitrate => Cis-2-Methylaconitate + H2O in the cytosol. 2-methylcitrate dehydratase (EC 4.2.1.79), no gene assigned.
- Cis-2-Methylaconitate + H2O <=> Methylisocitrate in the cytosol. 2-methylisocitrate dehydratase (EC 4.2.1.99), encoded by WP_051978375.1.
- 2-Oxobutanoate + CoA => Formate + Propanoyl-CoA in the cytosol. 2-Oxobutanoate formate lyase (EC 2.3.1.54), encoded by WP_035352028.1 or (WP_035352028.1 and WP_064742657.1).
- Formyl-CoA + Oxalate <=> Formate + Oxalyl-CoA in the cytosol. Formyl-CoA Transferase (EC 2.8.3.16), encoded by WP_051979048.1.
- H+ + Oxalyl-CoA => CO2 + Formyl-CoA in the cytosol. Oxalyl-CoA decarboxylase (EC 4.1.1.8), encoded by WP_051979047.1.
- 2-Phosphoglycolate + H2O => Glycolate + Phosphate in the cytosol. Phosphoglycolate phosphatase (EC 3.1.3.18), encoded by WP_035350467.1.
- D-Mannose 1-phosphate <=> D-Mannose 6-phosphate in the cytosol. Phosphomannomutase (EC 5.4.2.8), encoded by WP_035354222.1 or WP_051978443.1.
- H2O + D-Mannose 6-phosphate => D-Mannose + Phosphate in the cytosol. Mannose 6-phosphate phosphatase, encoded by WP_035349620.1.
- ATP + D-Mannose => ADP + H+ + D-Mannose 6-phosphate in the cytosol. Hexokinase (D-mannose:ATP) (EC 2.7.1.7), no gene assigned.
- 2-Deoxy-D-ribose 1-phosphate <=> 2-Deoxy-D-ribose 5-phosphate in the cytosol. Phosphopentomutase 2 (deoxyribose) (EC 5.4.2.7), no gene assigned.
- 2-Deoxy-D-ribose 5-phosphate => Acetaldehyde + Glyceraldehyde 3-phosphate in the cytosol. Deoxyribose-phosphate aldolase (EC 4.1.2.4), encoded by WP_084080264.1.
- D-Tagatose 1,6-biphosphate <=> Dihydroxyacetone phosphate + Glyceraldehyde 3-phosphate in the cytosol. Tagatose-bisphosphate aldolase (EC 4.1.2.40), encoded by WP_035351110.1.
- Glycerol 3-phosphate + NADP+ <=> Dihydroxyacetone phosphate + H+ + NADPH in the cytosol. Glycerol-3-phosphate dehydrogenase (NADP) (EC 1.1.1.94), encoded by WP_035347821.1.
- L-Rhamnulose 1-phosphate <=> Dihydroxyacetone phosphate + L-Lactaldehyde in the cytosol. Rhamnulose-1-phosphate aldolase (EC 4.1.2.19), no gene assigned.
- H2O + L-Lactaldehyde + NAD+ => 2 H+ + L-Lactate + NADH in the cytosol. Lactaldehyde dehydrogenase (EC 1.2.1.22), encoded by WP_035354484.1.
- L-Rhamnose <=> L-Rhamnulose in the cytosol. L-rhamnose isomerase (EC 5.3.1.14), encoded by WP_035349861.1.
- ATP + L-Rhamnulose => ADP + H+ + L-Rhamnulose 1-phosphate in the cytosol. Rhamnulokinase (EC 2.7.1.5), encoded by WP_035349938.1.
- H2O + Sucrose => D-Fructose + D-Glucose in the cytosol. Sucrose hydrolyzing enzyme (EC 3.2.1.48), encoded by WP_035352450.1 or WP_084080655.1.
- ATP + D-Tagatose-1-phosphate => ADP + H+ + D-Tagatose 1,6-biphosphate in the cytosol. D Tagatose 1 phosphate kinase, no gene assigned.
- H2O + Uridine => D-Ribose + Uracil in the cytosol. Uridine hydrolase (EC 3.2.2.3), encoded by WP_035358635.1 or WP_084079819.1.
- D-Xylose <=> D-Xylulose in the cytosol. Xylose isomerase (EC 5.3.1.5), no gene assigned.
- ATP + D-Xylulose => ADP + H+ + D-Xylulose 5-phosphate in the cytosol. Xylulokinase (EC 2.7.1.17), encoded by WP_035349824.1 or WP_035354821.1.
- Glycerol 3-phosphate + H2O => Glycerol + Phosphate in the cytosol. Glycerol-3-phosphatase (EC 3.1.3.21), encoded by WP_035349620.1 or WP_084080074.1.
- Glycerol + NAD+ => Dihydroxyacetone + H+ + NADH in the cytosol. Glycerol dehydrogenase (EC 1.1.1.6), no gene assigned.
- ATP + Glycerol => ADP + Glycerol 3-phosphate + H+ in the cytosol. Glycerol kinase (EC 2.7.1.30), encoded by WP_035358925.1.

Genes: WP_051978981.1, WP_035348532.1, WP_035347267.1, WP_035348581.1, WP_035358891.1, WP_051978671.1, WP_035348003.1, WP_035347634.1, WP_035358635.1, WP_084079819.1, WP_035350761.1, WP_051979455.1, WP_035351706.1, WP_084080543.1, WP_035348114.1, WP_035354484.1, WP_035353538.1, WP_035348115.1, WP_035352417.1, WP_084079997.1, WP_084080645.1, WP_084080646.1, WP_035348850.1, WP_051978640.1, WP_035348923.1, WP_035350815.1, WP_035349444.1, WP_035351692.1, WP_035352734.1, WP_035355208.1, WP_051978298.1, WP_051978459.1, WP_051978860.1, WP_051979603.1, WP_035359148.1, WP_084080264.1, WP_035349620.1, WP_035352450.1, WP_051979048.1, WP_035347821.1, WP_084080074.1, WP_051979503.1, WP_035348020.1, WP_035348621.1, WP_035348421.1, WP_084079936.1, WP_051979008.1, WP_084079940.1, WP_084080335.1, WP_051978387.1, WP_035358925.1, WP_035348583.1, WP_035350755.1, WP_035354656.1, WP_035351986.1, WP_035355937.1, WP_035348174.1, WP_035347555.1, WP_035356905.1, WP_035349413.1, WP_051978964.1, WP_035348131.1, WP_035356904.1, WP_084080541.1, WP_035348417.1, WP_035348652.1, WP_035356841.1, WP_051978375.1, WP_084080655.1, WP_035356507.1, WP_051978839.1, WP_035358501.1, WP_064742688.1, WP_035351262.1, WP_051978593.1, WP_035352188.1, WP_035352187.1, WP_035352185.1, WP_035352528.1, WP_035352028.1, WP_064742657.1, WP_084080334.1, WP_051979047.1, WP_035350467.1, WP_035350515.1, WP_035354222.1, WP_035355218.1, WP_035359158.1, WP_051978443.1, WP_084080822.1, WP_035352031.1, WP_051979318.1, WP_035350485.1, WP_051978356.1, WP_035354821.1, WP_035354818.1, WP_035349861.1, WP_035349938.1, WP_035351110.1, WP_035348119.1, WP_035350578.1, WP_035356739.1, WP_051979103.1, WP_035354537.1, WP_064742765.1, WP_035347436.1, WP_035347864.1, WP_051979088.1, WP_051979590.1, WP_035348420.1, WP_035353849.1, WP_035349824.1